RNA processing > RNA modification > mRNA methylation > N6-methyladenosine methylation reading
Elaeis guineensis, MapMan bin assignment (PLAZA 5.0)

Identifier: 16.5.8.2
Parent bin: RNA processing > RNA modification > mRNA methylation
Child terms with annotated genes: RNA processing > RNA modification > mRNA methylation > N6-methyladenosine methylation reading > methylation reader (ECT) (12)

RNA processing > RNA modification > mRNA methylation > N6-methyladenosine methylation reading > methylation reader (ECT) (12):
p5.00_sc00041_p0020, p5.00_sc00020_p0113, p5.00_sc00035_p0156, p5.00_sc00005_p0292, p5.00_sc00217_p0002, p5.00_sc00033_p0200, p5.00_sc00166_p0037, p5.00_sc00001_p0459, p5.00_sc00010_p0029, p5.00_sc00007_p0212, p5.00_sc03569_p0001, p5.00_sc00116_p0055
